One subsystem of AGORA2 Eggerthella lenta 16A, a genome-scale metabolic model of Eggerthella lenta 16A, version 2.01: 6 reactions and 10 genes.

reaction | equation | compartment | EC | gene rule | PMID
Aminobutyraldehyde Dehydrogenase | 4-Aminobutanal + Water + Nicotinamide adenine dinucleotide => 4-Aminobutanoate + 2 proton + Nicotinamide adenine dinucleotide - reduced | cytosol | 1.2.1.-, 1.2.1.19, 1.2.1.3 | (Eggerthella_lenta_16A.CDS.2200 or Eggerthella_lenta_16A.CDS.2200_CDS) or (Eggerthella_lenta_16A.CDS.942_CDS or Eggerthella_lenta_16A.CDS.942) | -
4-Aminobutyraldehyde:nad[c]+ oxidoreductase | 4-Aminobutanal + Water + Nicotinamide adenine dinucleotide phosphate <=> 4-Aminobutanoate + 2 proton + Nicotinamide adenine dinucleotide phosphate - reduced | cytosol | 1.2.1.3 | Eggerthella_lenta_16A.CDS.2200_CDS or Eggerthella_lenta_16A.CDS.2200 | -
Aspartate 1-Decarboxylase | L-aspartate + proton => beta-alanine + Carbon dioxide | cytosol | 4.1.1.11, 4.1.1.15 | Eggerthella_lenta_16A.CDS.361 or Eggerthella_lenta_16A.CDS.361_CDS | -
N-Acetyl-beta-alanine amidohydrolase | Water + N-Acetyl-beta-alanine <=> Acetate + beta-alanine | cytosol | - | Eggerthella_lenta_16A.CDS.1348_CDS or Eggerthella_lenta_16A.CDS.1348 | -
beta-Alanyl-CoA cmmonia-lyase | beta-Alanyl-CoA <=> proton + Ammonium + acryloyl-CoA(4-) | cytosol | - | Eggerthella_lenta_16A.CDS.2275_CDS or Eggerthella_lenta_16A.CDS.2275 | -
Beta-Aminopropion Aldehyde:NAD+ Oxidoreductase | beta-Aminopropion aldehyde + Water + Nicotinamide adenine dinucleotide => beta-alanine + 2 proton + Nicotinamide adenine dinucleotide - reduced | cytosol | - | Eggerthella_lenta_16A.CDS.2200 or Eggerthella_lenta_16A.CDS.2200_CDS | -

Subsystem: Beta-alanine metabolism